FMN biosynthesis in Novosphingobium umbonatum

Class: Cofactor biosynthesis. Proteins placed by automatic annotation (unreviewed entries).

Sub-pathway: FMN from riboflavin (ATP route)
Step 1 of 1: riboflavin kinase (EC 2.7.1.26); FAD synthase (EC 2.7.7.2). Genes: EOE18_12305 (A0A437N2W6)
  riboflavin + ATP = FMN + ADP + H(+) [RHEA:14357]
  FMN + ATP + H(+) = FAD + diphosphate [RHEA:17237]
